EMBL GEMs Hyphomonas atlantica 22II1 22F38: Glycerophospholipid metabolism
Organism: Hyphomonas atlantica 22II1 22F38
118 reactions and 16 genes.
The model file names no subsystems; reactions are grouped by the subsystem or pathway that their identifiers have in BiGG, VMH, KEGG or MetaCyc, so a group may be only a fragment of its pathway.

1. Acyl-(acyl carrier protein):phosphate acyltransferase (C12:0) (ACPPAT120)
   Dodecanoyl-ACP (n-C12:0ACP) + H+ + Phosphate => Acyl carrier protein + Dodecanoly-phosphate (n-C12:0)  (cytosol)
   Genes: WP_081806141.1 or (ACXAH5_RS15135 [WP_027839729_1] and WP_081806141.1)

2. Acyl-phosphate:glycerol-3-phosphate acyltransferase (C12:0) (APG3PAT120)
   Dodecanoly-phosphate (n-C12:0) + Glycerol 3-phosphate => 1-dodecanoyl-sn-glycerol 3-phosphate + H+ + Phosphate  (cytosol)
   Genes: WP_035552312.1

3. 1-tetradecanoyl-sn-glycerol 3-phosphate O-acyltransferase (n-C12:0) (AGPAT120), EC 2.3.1.51
   1-dodecanoyl-sn-glycerol 3-phosphate + Dodecanoyl-ACP (n-C12:0ACP) => Acyl carrier protein + 1,2-didodecanoyl-sn-glycerol 3-phosphate  (cytosol)
   Genes: WP_035548016.1

4. CDP-diacylglycerol synthetase (n-C12:0) (DASYN120), EC 2.7.7.41
   CTP + H+ + 1,2-didodecanoyl-sn-glycerol 3-phosphate => CDP-1,2-didodecanoylglycerol + Diphosphate  (cytosol)
   Genes: WP_035555063.1

5. Phosphatidylglycerol synthase (n-C12:0) (PGSA120), EC 2.7.8.5
   CDP-1,2-didodecanoylglycerol + Glycerol 3-phosphate => CMP + H+ + Phosphatidylglycerophosphate (didodecanoyl, n-C12:0)  (cytosol)
   Genes: WP_035546979.1

6. Phosphatidylserine syntase (n-C12:0) (PSSA120), EC 2.7.8.8
   CDP-1,2-didodecanoylglycerol + L-Serine => CMP + H+ + Phosphatidylserine (didodecanoyl, n-C12:0)  (cytosol)

7. Phosphatidylserine decarboxylase (n-C12:0) (PSD120), EC 4.1.1.65
   H+ + Phosphatidylserine (didodecanoyl, n-C12:0) => CO2 + Phosphatidylethanolamine (didodecanoyl, n-C12:0)  (cytosol)
   Genes: WP_035553924.1

8. Acyl-(acyl carrier protein):phosphate acyltransferase (C14:0) (ACPPAT140)
   H+ + Myristoyl-ACP (n-C14:0ACP) + Phosphate => Acyl carrier protein + Tetradecanoyl-phosphate (n-C14:0)  (cytosol)
   Genes: WP_081806141.1 or (ACXAH5_RS15135 [WP_027839729_1] and WP_081806141.1)

9. Acyl-phosphate:glycerol-3-phosphate acyltransferase (C14:0) (APG3PAT140)
   Glycerol 3-phosphate + Tetradecanoyl-phosphate (n-C14:0) => 1-tetradecanoyl-sn-glycerol 3-phosphate + H+ + Phosphate  (cytosol)
   Genes: WP_035552312.1

10. 1-tetradecanoyl-sn-glycerol 3-phosphate O-acyltransferase (n-C14:0) (AGPAT140), EC 2.3.1.51
   1-tetradecanoyl-sn-glycerol 3-phosphate + Myristoyl-ACP (n-C14:0ACP) => Acyl carrier protein + 1,2-ditetradecanoyl-sn-glycerol 3-phosphate  (cytosol)
   Genes: WP_035548016.1

11. CDP-diacylglycerol synthetase (n-C14:0) (DASYN140), EC 2.7.7.41
   CTP + H+ + 1,2-ditetradecanoyl-sn-glycerol 3-phosphate => CDP-1,2-ditetradecanoylglycerol + Diphosphate  (cytosol)
   Genes: WP_035555063.1

12. Phosphatidylglycerol synthase (n-C14:0) (PGSA140)
   CDP-1,2-ditetradecanoylglycerol + Glycerol 3-phosphate => CMP + H+ + Phosphatidylglycerophosphate (ditetradecanoyl, n-C14:0)  (cytosol)
   Genes: WP_035546979.1

13. Phosphatidylserine syntase (n-C14:0) (PSSA140)
   CDP-1,2-ditetradecanoylglycerol + L-Serine => CMP + H+ + Phosphatidylserine (ditetradecanoyl, n-C14:0)  (cytosol)

14. Phosphatidylserine decarboxylase (n-C14:0) (PSD140)
   H+ + Phosphatidylserine (ditetradecanoyl, n-C14:0) => CO2 + Phosphatidylethanolamine (ditetradecanoyl, n-C14:0)  (cytosol)
   Genes: WP_035553924.1

15. Acyl-(acyl carrier protein):phosphate acyltransferase (C14:1) (ACPPAT141)
   H+ + Phosphate + Cis-tetradec-7-enoyl-[acyl-carrier protein] (n-C14:1) => Acyl carrier protein + Tetradecanoyl-phosphate (n-C14:1)  (cytosol)
   Genes: WP_081806141.1 or (ACXAH5_RS15135 [WP_027839729_1] and WP_081806141.1)

16. Acyl-phosphate:glycerol-3-phosphate acyltransferase (C14:1) (APG3PAT141)
   Glycerol 3-phosphate + Tetradecanoyl-phosphate (n-C14:1) => 1-tetradec-7-enoyl-sn-glycerol 3-phosphate + H+ + Phosphate  (cytosol)
   Genes: WP_035552312.1

17. 1-tetradec-7-enoyl-sn-glycerol 3-phosphate O-acyltransferase (n-C14:1) (AGPAT141), EC 2.3.1.51
   1-tetradec-7-enoyl-sn-glycerol 3-phosphate + Cis-tetradec-7-enoyl-[acyl-carrier protein] (n-C14:1) => Acyl carrier protein + 1,2-ditetradec-7-enoyl-sn-glycerol 3-phosphate  (cytosol)
   Genes: WP_035548016.1

18. CDP-diacylglycerol synthetase (n-C14:1) (DASYN141), EC 2.7.7.41
   CTP + H+ + 1,2-ditetradec-7-enoyl-sn-glycerol 3-phosphate => CDP-1,2-ditetradec-7-enoylglycerol + Diphosphate  (cytosol)
   Genes: WP_035555063.1

19. Phosphatidylglycerol synthase (n-C14:1) (PGSA141)
   CDP-1,2-ditetradec-7-enoylglycerol + Glycerol 3-phosphate => CMP + H+ + Phosphatidylglycerophosphate (ditetradec-7-enoyl, n-C14:1)  (cytosol)
   Genes: WP_035546979.1

20. Phosphatidylserine syntase (n-C14:1) (PSSA141)
   CDP-1,2-ditetradec-7-enoylglycerol + L-Serine => CMP + H+ + Phosphatidylserine (ditetradec-7-enoyl, n-C14:1)  (cytosol)

21. Phosphatidylserine decarboxylase (n-C14:1) (PSD141)
   H+ + Phosphatidylserine (ditetradec-7-enoyl, n-C14:1) => CO2 + Phosphatidylethanolamine (ditetradec-7-enoyl, n-C14:1)  (cytosol)
   Genes: WP_035553924.1

22. Acyl-(acyl carrier protein):phosphate acyltransferase (C16:0) (ACPPAT160)
   H+ + Palmitoyl-ACP (n-C16:0ACP) + Phosphate => Acyl carrier protein + Hexadecanoyl-phosphate (n-C16:0)  (cytosol)
   Genes: WP_081806141.1 or (ACXAH5_RS15135 [WP_027839729_1] and WP_081806141.1)

23. Acyl-phosphate:glycerol-3-phosphate acyltransferase (C16:0) (APG3PAT160)
   Glycerol 3-phosphate + Hexadecanoyl-phosphate (n-C16:0) => 1-hexadecanoyl-sn-glycerol 3-phosphate + H+ + Phosphate  (cytosol)
   Genes: WP_035552312.1

24. 1-hexadecanoyl-sn-glycerol 3-phosphate O-acyltransferase (n-C16:0) (AGPAT160), EC 2.3.1.51
   1-hexadecanoyl-sn-glycerol 3-phosphate + Palmitoyl-ACP (n-C16:0ACP) => Acyl carrier protein + 1,2-dihexadecanoyl-sn-glycerol 3-phosphate  (cytosol)
   Genes: WP_035548016.1 or WP_035553633.1

25. CDP-diacylglycerol synthetase (n-C16:0) (DASYN160), EC 2.7.7.41
   CTP + H+ + 1,2-dihexadecanoyl-sn-glycerol 3-phosphate => CDP-1,2-dihexadecanoylglycerol + Diphosphate  (cytosol)
   Genes: WP_035555063.1

26. Phosphatidylglycerol synthase (n-C16:0) (PGSA160), EC 2.7.8.5
   CDP-1,2-dihexadecanoylglycerol + Glycerol 3-phosphate => CMP + H+ + Phosphatidylglycerophosphate (dihexadecanoyl, n-C16:0)  (cytosol)
   Genes: WP_035546979.1

27. Phosphatidylserine syntase (n-C16:0) (PSSA160), EC 2.7.8.8
   CDP-1,2-dihexadecanoylglycerol + L-Serine => CMP + H+ + Phosphatidylserine (dihexadecanoyl, n-C16:0)  (cytosol)

28. Phosphatidylserine decarboxylase (n-C16:0) (PSD160), EC 4.1.1.65
   H+ + Phosphatidylserine (dihexadecanoyl, n-C16:0) => CO2 + Phosphatidylethanolamine (dihexadecanoyl, n-C16:0)  (cytosol)
   Genes: WP_035553924.1

29. Acyl-(acyl carrier protein):phosphate acyltransferase (C16:1) (ACPPAT161)
   H+ + Cis-hexadec-9-enoyl-[acyl-carrier protein] (n-C16:1) + Phosphate => Acyl carrier protein + Hexadecanoyl-phosphate (n-C16:1)  (cytosol)
   Genes: WP_081806141.1 or (ACXAH5_RS15135 [WP_027839729_1] and WP_081806141.1)

30. Acyl-phosphate:glycerol-3-phosphate acyltransferase (C16:1) (APG3PAT161)
   Glycerol 3-phosphate + Hexadecanoyl-phosphate (n-C16:1) => 1-hexadec-9-enoyl-sn-glycerol 3-phosphate + H+ + Phosphate  (cytosol)
   Genes: WP_035552312.1

31. 1-hexadec-7-enoyl-sn-glycerol 3-phosphate O-acyltransferase (n-C16:1) (AGPAT161), EC 2.3.1.51
   1-hexadec-9-enoyl-sn-glycerol 3-phosphate + Cis-hexadec-9-enoyl-[acyl-carrier protein] (n-C16:1) => Acyl carrier protein + 1,2-dihexadec-9-enoyl-sn-glycerol 3-phosphate  (cytosol)
   Genes: WP_035548016.1

32. CDP-diacylglycerol synthetase (n-C16:1) (DASYN161), EC 2.7.7.41
   CTP + H+ + 1,2-dihexadec-9-enoyl-sn-glycerol 3-phosphate => CDP-1,2-dihexadec-9-enoylglycerol + Diphosphate  (cytosol)
   Genes: WP_035555063.1

33. Phosphatidylglycerol synthase (n-C16:1) (PGSA161), EC 2.7.8.5
   CDP-1,2-dihexadec-9-enoylglycerol + Glycerol 3-phosphate => CMP + H+ + Phosphatidylglycerophosphate (dihexadec-9-enoyl, n-C16:1)  (cytosol)
   Genes: WP_035546979.1

34. Phosphatidylserine syntase (n-C16:1) (PSSA161), EC 2.7.8.8
   CDP-1,2-dihexadec-9-enoylglycerol + L-Serine => CMP + H+ + Phosphatidylserine (dihexadec-9-enoyl, n-C16:1)  (cytosol)

35. Phosphatidylserine decarboxylase (n-C16:1) (PSD161), EC 4.1.1.65
   H+ + Phosphatidylserine (dihexadec-9-enoyl, n-C16:1) => CO2 + Phosphatidylethanolamine (dihexadec-9enoyl, n-C16:1)  (cytosol)
   Genes: WP_035553924.1

36. Acyl-(acyl carrier protein):phosphate acyltransferase (C18:0) (ACPPAT180)
   H+ + Octadecanoyl-ACP (n-C18:0ACP) + Phosphate => Acyl carrier protein + Octadecanoyl-phosphate (n-C18:0)  (cytosol)
   Genes: WP_081806141.1 or (ACXAH5_RS15135 [WP_027839729_1] and WP_081806141.1)

37. Acyl-phosphate:glycerol-3-phosphate acyltransferase (C18:0) (APG3PAT180)
   Glycerol 3-phosphate + Octadecanoyl-phosphate (n-C18:0) => 1-octadecanoyl-sn-glycerol 3-phosphate + H+ + Phosphate  (cytosol)
   Genes: WP_035552312.1

38. 1-octadecanoyl-sn-glycerol 3-phosphate O-acyltransferase (n-C18:0) (AGPAT180), EC 2.3.1.51
   1-octadecanoyl-sn-glycerol 3-phosphate + Octadecanoyl-ACP (n-C18:0ACP) => Acyl carrier protein + 1,2-dioctadecanoyl-sn-glycerol 3-phosphate  (cytosol)
   Genes: WP_035548016.1

39. CDP-diacylglycerol synthetase (n-C18:0) (DASYN180), EC 2.7.7.41
   CTP + H+ + 1,2-dioctadecanoyl-sn-glycerol 3-phosphate => CDP-1,2-dioctadecanoylglycerol + Diphosphate  (cytosol)
   Genes: WP_035555063.1

40. Phosphatidylglycerol synthase (n-C18:0) (PGSA180), EC 2.7.8.5
   CDP-1,2-dioctadecanoylglycerol + Glycerol 3-phosphate => CMP + H+ + Phosphatidylglycerophosphate (dioctadecanoyl, n-C18:0)  (cytosol)
   Genes: WP_035546979.1

41. Phosphatidylserine syntase (n-C18:0) (PSSA180), EC 2.7.8.8
   CDP-1,2-dioctadecanoylglycerol + L-Serine => CMP + H+ + Phosphatidylserine (dioctadecanoyl, n-C18:0)  (cytosol)

42. Phosphatidylserine decarboxylase (n-C18:0) (PSD180), EC 4.1.1.65
   H+ + Phosphatidylserine (dioctadecanoyl, n-C18:0) => CO2 + Phosphatidylethanolamine (dioctadecanoyl, n-C18:0)  (cytosol)
   Genes: WP_035553924.1

43. Acyl-(acyl carrier protein):phosphate acyltransferase (C18:1) (ACPPAT181)
   H+ + Cis-octadec-11-enoyl-[acyl-carrier protein] (n-C18:1) + Phosphate => Acyl carrier protein + Octadecanoyl-phosphate (n-C18:1)  (cytosol)
   Genes: WP_081806141.1 or (ACXAH5_RS15135 [WP_027839729_1] and WP_081806141.1)

44. Acyl-phosphate:glycerol-3-phosphate acyltransferase (C18:1) (APG3PAT181)
   Glycerol 3-phosphate + Octadecanoyl-phosphate (n-C18:1) => 1-octadec-11-enoyl-sn-glycerol 3-phosphate + H+ + Phosphate  (cytosol)
   Genes: WP_035552312.1

45. 1-octadec-7-enoyl-sn-glycerol 3-phosphate O-acyltransferase (n-C18:1) (AGPAT181), EC 2.3.1.51
   1-octadec-11-enoyl-sn-glycerol 3-phosphate + Cis-octadec-11-enoyl-[acyl-carrier protein] (n-C18:1) => Acyl carrier protein + 1,2-dioctadec-11-enoyl-sn-glycerol 3-phosphate  (cytosol)
   Genes: WP_035548016.1

46. CDP-diacylglycerol synthetase (n-C18:1) (DASYN181), EC 2.7.7.41
   CTP + H+ + 1,2-dioctadec-11-enoyl-sn-glycerol 3-phosphate => CDP-1,2-dioctadec-11-enoylglycerol + Diphosphate  (cytosol)
   Genes: WP_035555063.1

47. Phosphatidylglycerol synthase (n-C18:1) (PGSA181), EC 2.7.8.5
   CDP-1,2-dioctadec-11-enoylglycerol + Glycerol 3-phosphate => CMP + H+ + Phosphatidylglycerophosphate (dioctadec-11-enoyl, n-C18:1)  (cytosol)
   Genes: WP_035546979.1

48. Phosphatidylserine syntase (n-C18:1) (PSSA181), EC 2.7.8.8
   CDP-1,2-dioctadec-11-enoylglycerol + L-Serine => CMP + H+ + Phosphatidylserine (dioctadec-11-enoyl, n-C18:1)  (cytosol)

49. Phosphatidylserine decarboxylase (n-C18:1) (PSD181), EC 4.1.1.65
   H+ + Phosphatidylserine (dioctadec-11-enoyl, n-C18:1) => CO2 + Phosphatidylethanolamine (dioctadec-11-enoyl, n-C18:1)  (cytosol)
   Genes: WP_035553924.1

50. Glycerophosphodiester phosphodiesterase (Glycerophosphocholine) (GPDDA1pp), EC 3.1.4.46
   Sn-Glycero-3-phosphocholine + H2O => Choline + Glycerol 3-phosphate + H+  (periplasm)
   Genes: WP_035550117.1

51. Glycerophosphodiester phosphodiesterase (Glycerophosphoethanolamine) (GPDDA2pp), EC 3.1.4.46
   Sn-Glycero-3-phosphoethanolamine + H2O => Ethanolamine + Glycerol 3-phosphate + H+  (periplasm)
   Genes: WP_035550117.1

52. Glycerophosphodiester phosphodiesterase (Glycerophosphoglycerol) (GPDDA4pp), EC 3.1.4.46
   Glycerophosphoglycerol + H2O => Glycerol + Glycerol 3-phosphate + H+  (periplasm)
   Genes: WP_035550117.1

53. Lysophospholipase L2 (2-acylglycerophosphotidate, n-C12:0) (LPLIPAL2A120), EC 3.1.1.5
   2-dodecanoyl-sn-glycerol 3-phosphate + H2O => Dodecanoate (n-C12:0) + Glycerol 3-phosphate + 2 H+  (cytosol)
   Genes: WP_035549607.1

54. 2-acyl-glycerophospho-ethanolamine acyltransferase (n-C12:0) (2AGPEAT120)
   2-Acyl-sn-glycero-3-phosphoethanolamine (n-C12:0) + ATP + Dodecanoate (n-C12:0) => AMP + Phosphatidylethanolamine (didodecanoyl, n-C12:0) + Diphosphate  (cytosol)
   Genes: WP_051602905.1

55. 2-acyl-glycerophospho-glycerol acyltransferase (n-C12:0) (2AGPGAT120)
   2-Acyl-sn-glycero-3-phosphoglycerol (n-C12:0) + ATP + Dodecanoate (n-C12:0) => AMP + Phosphatidylglycerol (didodecanoyl, n-C12:0) + Diphosphate  (cytosol)
   Genes: WP_051602905.1

56. Glycerol-3-phosphate dehydrogenase (NAD) (G3PD1), EC 1.1.1.94
   Glycerol 3-phosphate + NAD+ <=> Dihydroxyacetone phosphate + H+ + NADH  (cytosol)
   Genes: WP_035546562.1 or WP_035553783.1

57. Lysophospholipase L2 (2-acylglycerophosphotidate, n-C14:0) (LPLIPAL2A140), EC 3.1.1.5
   2-tetradecanoyl-sn-glycerol 3-phosphate + H2O => Glycerol 3-phosphate + 2 H+ + Tetradecanoate (n-C14:0)  (cytosol)
   Genes: WP_035549607.1

58. 2-acyl-glycerophospho-ethanolamine acyltransferase (n-C14:0) (2AGPEAT140)
   2-Acyl-sn-glycero-3-phosphoethanolamine (n-C14:0) + ATP + Tetradecanoate (n-C14:0) => AMP + Phosphatidylethanolamine (ditetradecanoyl, n-C14:0) + Diphosphate  (cytosol)
   Genes: WP_051602905.1

59. 2-acyl-glycerophospho-glycerol acyltransferase (n-C14:0) (2AGPGAT140)
   2-Acyl-sn-glycero-3-phosphoglycerol (n-C14:0) + ATP + Tetradecanoate (n-C14:0) => AMP + Phosphatidylglycerol (ditetradecanoyl, n-C14:0) + Diphosphate  (cytosol)
   Genes: WP_051602905.1

60. Lysophospholipase L2 (2-acylglycerophosphotidate, n-C14:1) (LPLIPAL2A141), EC 3.1.1.5
   2-tetradec-7-enoyl-sn-glycerol 3-phosphate + H2O => Glycerol 3-phosphate + 2 H+ + Tetradecenoate (n-C14:1)  (cytosol)
   Genes: WP_035549607.1

61. 2-acyl-glycerophospho-ethanolamine acyltransferase (n-C14:1) (2AGPEAT141)
   2-Acyl-sn-glycero-3-phosphoethanolamine (n-C14:1) + ATP + Tetradecenoate (n-C14:1) => AMP + Phosphatidylethanolamine (ditetradec-7-enoyl, n-C14:1) + Diphosphate  (cytosol)
   Genes: WP_051602905.1

62. 2-acyl-glycerophospho-glycerol acyltransferase (n-C14:1) (2AGPGAT141)
   2-Acyl-sn-glycero-3-phosphoglycerol (n-C14:1) + ATP + Tetradecenoate (n-C14:1) => AMP + Phosphatidylglycerol (ditetradec-7-enoyl, n-C14:1) + Diphosphate  (cytosol)
   Genes: WP_051602905.1

63. Lysophospholipase L2 (2-acylglycerophosphotidate, n-C16:0) (LPLIPAL2A160), EC 3.1.1.5
   2-hexadecanoyl-sn-glycerol 3-phosphate + H2O => Glycerol 3-phosphate + 2 H+ + Hexadecanoate (n-C16:0)  (cytosol)
   Genes: WP_035549607.1

64. 2-acyl-glycerophospho-ethanolamine acyltransferase (n-C16:0) (2AGPEAT160), EC 2.3.1.40
   2-Acyl-sn-glycero-3-phosphoethanolamine (n-C16:0) + ATP + Hexadecanoate (n-C16:0) => AMP + Phosphatidylethanolamine (dihexadecanoyl, n-C16:0) + Diphosphate  (cytosol)
   Genes: WP_051602905.1

65. 2-acyl-glycerophospho-glycerol acyltransferase (n-C16:0) (2AGPGAT160)
   2-Acyl-sn-glycero-3-phosphoglycerol (n-C16:0) + ATP + Hexadecanoate (n-C16:0) => AMP + Phosphatidylglycerol (dihexadecanoyl, n-C16:0) + Diphosphate  (cytosol)
   Genes: WP_051602905.1

66. Lysophospholipase L2 (2-acylglycerophosphotidate, n-C16:1) (LPLIPAL2A161)
   2-hexadec-9-enoyl-sn-glycerol 3-phosphate + H2O => Glycerol 3-phosphate + 2 H+ + Hexadecenoate (n-C16:1)  (cytosol)
   Genes: WP_035549607.1

67. 2-acyl-glycerophospho-ethanolamine acyltransferase (n-C16:1) (2AGPEAT161)
   2-Acyl-sn-glycero-3-phosphoethanolamine (n-C16:1) + ATP + Hexadecenoate (n-C16:1) => AMP + Phosphatidylethanolamine (dihexadec-9enoyl, n-C16:1) + Diphosphate  (cytosol)
   Genes: WP_051602905.1

68. 2-acyl-glycerophospho-glycerol acyltransferase (n-C16:1) (2AGPGAT161)
   2-Acyl-sn-glycero-3-phosphoglycerol (n-C16:1) + ATP + Hexadecenoate (n-C16:1) => AMP + Phosphatidylglycerol (dihexadec-9-enoyl, n-C16:1) + Diphosphate  (cytosol)
   Genes: WP_051602905.1

69. Lysophospholipase L2 (2-acylglycerophosphotidate, n-C18:0) (LPLIPAL2A180), EC 3.1.1.5
   2-octadecanoyl-sn-glycerol 3-phosphate + H2O => Glycerol 3-phosphate + 2 H+ + Octadecanoate (n-C18:0)  (cytosol)
   Genes: WP_035549607.1

70. 2-acyl-glycerophospho-ethanolamine acyltransferase (n-C18:0) (2AGPEAT180), EC 2.3.1.40
   2-Acyl-sn-glycero-3-phosphoethanolamine (n-C18:0) + ATP + Octadecanoate (n-C18:0) => AMP + Phosphatidylethanolamine (dioctadecanoyl, n-C18:0) + Diphosphate  (cytosol)
   Genes: WP_051602905.1

71. 2-acyl-glycerophospho-glycerol acyltransferase (n-C18:0) (2AGPGAT180)
   2-Acyl-sn-glycero-3-phosphoglycerol (n-C18:0) + ATP + Octadecanoate (n-C18:0) => AMP + Phosphatidylglycerol (dioctadecanoyl, n-C18:0) + Diphosphate  (cytosol)
   Genes: WP_051602905.1

72. Lysophospholipase L2 (2-acylglycerophosphotidate, n-C18:1) (LPLIPAL2A181)
   2-octadec-11-enoyl-sn-glycerol 3-phosphate + H2O => Glycerol 3-phosphate + 2 H+ + Octadecenoate (n-C18:1)  (cytosol)
   Genes: WP_035549607.1

73. 2-acyl-glycerophospho-ethanolamine acyltransferase (n-C18:1) (2AGPEAT181)
   2-Acyl-sn-glycero-3-phosphoethanolamine (n-C18:1) + ATP + Octadecenoate (n-C18:1) => AMP + Phosphatidylethanolamine (dioctadec-11-enoyl, n-C18:1) + Diphosphate  (cytosol)
   Genes: WP_051602905.1

74. 2-acyl-glycerophospho-glycerol acyltransferase (n-C18:1) (2AGPGAT181)
   2-Acyl-sn-glycero-3-phosphoglycerol (n-C18:1) + ATP + Octadecenoate (n-C18:1) => AMP + Phosphatidylglycerol (dioctadec-11-enoyl, n-C18:1) + Diphosphate  (cytosol)
   Genes: WP_051602905.1

75. Lysophospholipase L2 (2-acylglycerophosphoethanolamine, n-C12:0) (LPLIPAL2E120)
   2-Acyl-sn-glycero-3-phosphoethanolamine (n-C12:0) + H2O => Dodecanoate (n-C12:0) + Sn-Glycero-3-phosphoethanolamine + H+  (cytosol)
   Genes: WP_035549607.1

76. Glycerophosphodiester phosphodiesterase (Glycerophosphoethanolamine) (GPDDA2), EC 3.1.4.46
   Sn-Glycero-3-phosphoethanolamine + H2O => Ethanolamine + Glycerol 3-phosphate + H+  (cytosol)
   Genes: WP_035550117.1 or WP_081805952.1 or WP_081806186.1

77. Lysophospholipase L2 (2-acylglycerophosphoethanolamine, n-C14:0) (LPLIPAL2E140)
   2-Acyl-sn-glycero-3-phosphoethanolamine (n-C14:0) + H2O => Sn-Glycero-3-phosphoethanolamine + H+ + Tetradecanoate (n-C14:0)  (cytosol)
   Genes: WP_035549607.1

78. Lysophospholipase L2 (2-acylglycerophosphoethanolamine, n-C14:1) (LPLIPAL2E141)
   2-Acyl-sn-glycero-3-phosphoethanolamine (n-C14:1) + H2O => Sn-Glycero-3-phosphoethanolamine + H+ + Tetradecenoate (n-C14:1)  (cytosol)
   Genes: WP_035549607.1

79. Lysophospholipase L2 (2-acylglycerophosphoethanolamine, n-C16:0) (LPLIPAL2E160), EC 3.1.1.5
   2-Acyl-sn-glycero-3-phosphoethanolamine (n-C16:0) + H2O => Sn-Glycero-3-phosphoethanolamine + H+ + Hexadecanoate (n-C16:0)  (cytosol)
   Genes: WP_035549607.1 or WP_035555098.1

80. Lysophospholipase L2 (2-acylglycerophosphoethanolamine, n-C16:1) (LPLIPAL2E161)
   2-Acyl-sn-glycero-3-phosphoethanolamine (n-C16:1) + H2O => Sn-Glycero-3-phosphoethanolamine + H+ + Hexadecenoate (n-C16:1)  (cytosol)
   Genes: WP_035549607.1

81. Lysophospholipase L2 (2-acylglycerophosphoethanolamine, n-C18:0) (LPLIPAL2E180), EC 3.1.1.5
   2-Acyl-sn-glycero-3-phosphoethanolamine (n-C18:0) + H2O => Sn-Glycero-3-phosphoethanolamine + H+ + Octadecanoate (n-C18:0)  (cytosol)
   Genes: WP_035549607.1 or WP_035555098.1

82. Lysophospholipase L2 (2-acylglycerophosphoethanolamine, n-C18:1) (LPLIPAL2E181)
   2-Acyl-sn-glycero-3-phosphoethanolamine (n-C18:1) + H2O => Sn-Glycero-3-phosphoethanolamine + H+ + Octadecenoate (n-C18:1)  (cytosol)
   Genes: WP_035549607.1

83. Lysophospholipase L2 (2-acylglycerophosphoglycerol, n-C12:0) (LPLIPAL2G120)
   2-Acyl-sn-glycero-3-phosphoglycerol (n-C12:0) + H2O => Dodecanoate (n-C12:0) + Glycerophosphoglycerol + H+  (cytosol)
   Genes: WP_035549607.1

84. Glycerophosphodiester phosphodiesterase (Glycerophosphoglycerol) (GPDDA4), EC 3.1.4.46
   Glycerophosphoglycerol + H2O => Glycerol + Glycerol 3-phosphate + H+  (cytosol)
   Genes: WP_035550117.1 or WP_081805952.1 or WP_081806186.1

85. Lysophospholipase L2 (2-acylglycerophosphoglycerol, n-C14:0) (LPLIPAL2G140)
   2-Acyl-sn-glycero-3-phosphoglycerol (n-C14:0) + H2O => Glycerophosphoglycerol + H+ + Tetradecanoate (n-C14:0)  (cytosol)
   Genes: WP_035549607.1

86. Lysophospholipase L2 (2-acylglycerophosphoglycerol, n-C14:1) (LPLIPAL2G141)
   2-Acyl-sn-glycero-3-phosphoglycerol (n-C14:1) + H2O => Glycerophosphoglycerol + H+ + Tetradecenoate (n-C14:1)  (cytosol)
   Genes: WP_035549607.1

87. Lysophospholipase L2 (2-acylglycerophosphoglycerol, n-C16:0) (LPLIPAL2G160)
   2-Acyl-sn-glycero-3-phosphoglycerol (n-C16:0) + H2O => Glycerophosphoglycerol + H+ + Hexadecanoate (n-C16:0)  (cytosol)
   Genes: WP_035549607.1

88. Lysophospholipase L2 (2-acylglycerophosphoglycerol, n-C16:1) (LPLIPAL2G161)
   2-Acyl-sn-glycero-3-phosphoglycerol (n-C16:1) + H2O => Glycerophosphoglycerol + H+ + Hexadecenoate (n-C16:1)  (cytosol)
   Genes: WP_035549607.1

89. Lysophospholipase L2 (2-acylglycerophosphoglycerol, n-C18:0) (LPLIPAL2G180)
   2-Acyl-sn-glycero-3-phosphoglycerol (n-C18:0) + H2O => Glycerophosphoglycerol + H+ + Octadecanoate (n-C18:0)  (cytosol)
   Genes: WP_035549607.1

90. Lysophospholipase L2 (2-acylglycerophosphoglycerol, n-C18:1) (LPLIPAL2G181)
   2-Acyl-sn-glycero-3-phosphoglycerol (n-C18:1) + H2O => Glycerophosphoglycerol + H+ + Octadecenoate (n-C18:1)  (cytosol)
   Genes: WP_035549607.1

91. Phosphatidylglycerol phosphate phosphatase (periplasm, n-C14:0) (PGPP120pp), EC 3.1.3.27
   H2O + Phosphatidylglycerophosphate (didodecanoyl, n-C12:0) => Phosphatidylglycerol (didodecanoyl, n-C12:0) + Phosphate  (periplasm)

92. Phospholipase A1 (phosphatidylglycerol, n-C12:0) (periplasm) (PLIPA1G120pp)
   H2O + Phosphatidylglycerol (didodecanoyl, n-C12:0) => 2-Acyl-sn-glycero-3-phosphoglycerol (n-C12:0) + Dodecanoate (n-C12:0) + H+  (periplasm)

93. Phosphatidylglycerol phosphate phosphatase (periplasm, n-C14:0) (PGPP140pp)
   H2O + Phosphatidylglycerophosphate (ditetradecanoyl, n-C14:0) => Phosphatidylglycerol (ditetradecanoyl, n-C14:0) + Phosphate  (periplasm)

94. Phospholipase A1 (phosphatidylglycerol, n-C14:0) (periplasm) (PLIPA1G140pp)
   H2O + Phosphatidylglycerol (ditetradecanoyl, n-C14:0) => 2-Acyl-sn-glycero-3-phosphoglycerol (n-C14:0) + H+ + Tetradecanoate (n-C14:0)  (periplasm)

95. Phosphatidylglycerol phosphate phosphatase (periplasm, n-C14:1) (PGPP141pp)
   H2O + Phosphatidylglycerophosphate (ditetradec-7-enoyl, n-C14:1) => Phosphatidylglycerol (ditetradec-7-enoyl, n-C14:1) + Phosphate  (periplasm)

96. Phospholipase A1 (phosphatidylglycerol, n-C14:1) (periplasm) (PLIPA1G141pp)
   H2O + Phosphatidylglycerol (ditetradec-7-enoyl, n-C14:1) => 2-Acyl-sn-glycero-3-phosphoglycerol (n-C14:1) + H+ + Tetradecenoate (n-C14:1)  (periplasm)

97. Phosphatidylglycerol phosphate phosphatase (periplasm, n-C16:0) (PGPP160pp), EC 3.1.3.27
   H2O + Phosphatidylglycerophosphate (dihexadecanoyl, n-C16:0) => Phosphatidylglycerol (dihexadecanoyl, n-C16:0) + Phosphate  (periplasm)

98. Phospholipase A1 (phosphatidylglycerol, n-C16:0) (periplasm) (PLIPA1G160pp)
   H2O + Phosphatidylglycerol (dihexadecanoyl, n-C16:0) => 2-Acyl-sn-glycero-3-phosphoglycerol (n-C16:0) + H+ + Hexadecanoate (n-C16:0)  (periplasm)

99. Phosphatidylglycerol phosphate phosphatase (periplasm, n-C16:1) (PGPP161pp), EC 3.1.3.27
   H2O + Phosphatidylglycerophosphate (dihexadec-9-enoyl, n-C16:1) => Phosphatidylglycerol (dihexadec-9-enoyl, n-C16:1) + Phosphate  (periplasm)

100. Phospholipase A1 (phosphatidylglycerol, n-C16:1) (periplasm) (PLIPA1G161pp)
   H2O + Phosphatidylglycerol (dihexadec-9-enoyl, n-C16:1) => 2-Acyl-sn-glycero-3-phosphoglycerol (n-C16:1) + H+ + Hexadecenoate (n-C16:1)  (periplasm)

101. Phosphatidylglycerol phosphate phosphatase (periplasm, n-C18:0) (PGPP180pp), EC 3.1.3.27
   H2O + Phosphatidylglycerophosphate (dioctadecanoyl, n-C18:0) => Phosphatidylglycerol (dioctadecanoyl, n-C18:0) + Phosphate  (periplasm)

102. Phospholipase A1 (phosphatidylglycerol, n-C18:0) (periplasm) (PLIPA1G180pp)
   H2O + Phosphatidylglycerol (dioctadecanoyl, n-C18:0) => 2-Acyl-sn-glycero-3-phosphoglycerol (n-C18:0) + H+ + Octadecanoate (n-C18:0)  (periplasm)

103. Phosphatidylglycerol phosphate phosphatase (periplasm, n-C18:1) (PGPP181pp), EC 3.1.3.27
   H2O + Phosphatidylglycerophosphate (dioctadec-11-enoyl, n-C18:1) => Phosphatidylglycerol (dioctadec-11-enoyl, n-C18:1) + Phosphate  (periplasm)

104. Phospholipase A1 (phosphatidylglycerol, n-C18:1) (periplasm) (PLIPA1G181pp)
   H2O + Phosphatidylglycerol (dioctadec-11-enoyl, n-C18:1) => 2-Acyl-sn-glycero-3-phosphoglycerol (n-C18:1) + H+ + Octadecenoate (n-C18:1)  (periplasm)

105. Phospholipase A1 (phosphatidate, n-C12:0) (periplasm) (PLIPA1A120pp), EC 3.1.1.32
   H2O + 1,2-didodecanoyl-sn-glycerol 3-phosphate => 2-dodecanoyl-sn-glycerol 3-phosphate + Dodecanoate (n-C12:0)  (periplasm)

106. Phospholipase A1 (phosphatidate, n-C14:0) (periplasm) (PLIPA1A140pp), EC 3.1.1.32
   H2O + 1,2-ditetradecanoyl-sn-glycerol 3-phosphate => 2-tetradecanoyl-sn-glycerol 3-phosphate + Tetradecanoate (n-C14:0)  (periplasm)

107. Phospholipase A1 (phosphatidate, n-C14:1) (periplasm) (PLIPA1A141pp), EC 3.1.1.32
   H2O + 1,2-ditetradec-7-enoyl-sn-glycerol 3-phosphate => 2-tetradec-7-enoyl-sn-glycerol 3-phosphate + Tetradecenoate (n-C14:1)  (periplasm)

108. Phospholipase A1 (phosphatidate, n-C16:0) (periplasm) (PLIPA1A160pp), EC 3.1.1.32
   H2O + 1,2-dihexadecanoyl-sn-glycerol 3-phosphate => 2-hexadecanoyl-sn-glycerol 3-phosphate + Hexadecanoate (n-C16:0)  (periplasm)

109. Phospholipase A1 (phosphatidate, n-C16:1) (periplasm) (PLIPA1A161pp)
   H2O + 1,2-dihexadec-9-enoyl-sn-glycerol 3-phosphate => 2-hexadec-9-enoyl-sn-glycerol 3-phosphate + Hexadecenoate (n-C16:1)  (periplasm)

110. Phospholipase A1 (phosphatidate, n-C18:0) (periplasm) (PLIPA1A180pp), EC 3.1.1.32
   H2O + 1,2-dioctadecanoyl-sn-glycerol 3-phosphate => 2-octadecanoyl-sn-glycerol 3-phosphate + Octadecanoate (n-C18:0)  (periplasm)

111. Phospholipase A1 (phosphatidate, n-C18:1) (periplasm) (PLIPA1A181pp)
   H2O + 1,2-dioctadec-11-enoyl-sn-glycerol 3-phosphate => 2-octadec-11-enoyl-sn-glycerol 3-phosphate + Octadecenoate (n-C18:1)  (periplasm)

112. Phospholipase A1 (phosphatidylethanolamine, n-C12:0) (periplasm) (PLIPA1E120pp)
   H2O + Phosphatidylethanolamine (didodecanoyl, n-C12:0) => 2-Acyl-sn-glycero-3-phosphoethanolamine (n-C12:0) + Dodecanoate (n-C12:0) + H+  (periplasm)

113. Phospholipase A1 (phosphatidylethanolamine, n-C14:0) (periplasm) (PLIPA1E140pp)
   H2O + Phosphatidylethanolamine (ditetradecanoyl, n-C14:0) => 2-Acyl-sn-glycero-3-phosphoethanolamine (n-C14:0) + H+ + Tetradecanoate (n-C14:0)  (periplasm)

114. Phospholipase A1 (phosphatidylethanolamine, n-C14:1) (periplasm) (PLIPA1E141pp)
   H2O + Phosphatidylethanolamine (ditetradec-7-enoyl, n-C14:1) => 2-Acyl-sn-glycero-3-phosphoethanolamine (n-C14:1) + H+ + Tetradecenoate (n-C14:1)  (periplasm)

115. Phospholipase A1 (phosphatidylethanolamine, n-C16:0) (periplasm) (PLIPA1E160pp), EC 3.1.1.32
   H2O + Phosphatidylethanolamine (dihexadecanoyl, n-C16:0) => 2-Acyl-sn-glycero-3-phosphoethanolamine (n-C16:0) + H+ + Hexadecanoate (n-C16:0)  (periplasm)

116. Phospholipase A1 (phosphatidylethanolamine, n-C16:1) (periplasm) (PLIPA1E161pp)
   H2O + Phosphatidylethanolamine (dihexadec-9enoyl, n-C16:1) => 2-Acyl-sn-glycero-3-phosphoethanolamine (n-C16:1) + H+ + Hexadecenoate (n-C16:1)  (periplasm)

117. Phospholipase A1 (phosphatidylethanolamine, n-C18:0) (periplasm) (PLIPA1E180pp), EC 3.1.1.32
   H2O + Phosphatidylethanolamine (dioctadecanoyl, n-C18:0) => 2-Acyl-sn-glycero-3-phosphoethanolamine (n-C18:0) + H+ + Octadecanoate (n-C18:0)  (periplasm)

118. Phospholipase A1 (phosphatidylethanolamine, n-C18:1) (periplasm) (PLIPA1E181pp)
   H2O + Phosphatidylethanolamine (dioctadec-11-enoyl, n-C18:1) => 2-Acyl-sn-glycero-3-phosphoethanolamine (n-C18:1) + H+ + Octadecenoate (n-C18:1)  (periplasm)

Genes: WP_051602905.1, WP_081806141.1, ACXAH5_RS15135, WP_035548016.1, WP_035553633.1, WP_035552312.1, WP_035555063.1, WP_035546562.1, WP_035553783.1, WP_035550117.1, WP_081805952.1, WP_081806186.1, WP_035549607.1, WP_035555098.1, WP_035546979.1, WP_035553924.1